319707.12 (emmamglass/ProbioticsAndWomensHealth): Drug metabolism - other enzymes
Organism: Mycolicibacterium aubagnense
11 reactions and 16 genes.
The model file names no subsystems; reactions are grouped by the subsystem or pathway that their identifiers have in BiGG, VMH, KEGG or MetaCyc, so a group may be only a fragment of its pathway.
Gene identifiers with a prefix, such as gom:D7316_01282, appear to be sequence matches in KEGG and can belong to other species.

1. acetyl-CoA:acetylhydrazine N-acetyltransferase, EC 2.3.1.5
   Acetylhydrazine + Acetyl-CoA → Diacetylhydrazine + CoA  (cytosol)
   Genes: gom:D7316_01282

2. acetyl-CoA: isoniazid N-acetyltransferase, EC 2.3.1.5
   Isoniazid + Acetyl-CoA → N-Acetylisoniazid + CoA  (cytosol)
   Genes: gom:D7316_01282

3. 5'-deoxy-5-fluorouridine:phosphate deoxy-alpha-D-ribosyltransferase, EC 2.4.2.4
   5-FU + 5-Deoxyribose-1-phosphate → Doxifluridine + Phosphate  (cytosol)
   Genes: mdx:BTO20_26925

4. 5'-deoxy-5-fluorocytidine aminohydrolase, EC 3.5.4.5
   5'-Deoxy-5-fluorocytidine + H2O + H+ ⇌ Doxifluridine + NH3  (cytosol)
   Genes: dau:Daud_2046 or mmal:CKJ54_19885

5. 5-fluorodeoxyuridine:phosphate deoxy-alpha-D-ribosyltransferase, EC 2.4.2.4
   deoxyribose-1-phosphate + 5-FU → Floxuridine + Phosphate  (cytosol)
   Genes: mdx:BTO20_26925

6. ATP:5-fluorouridine 5'-phosphotransferase, EC 2.7.1.48
   5-Fluorouridine + ATP ⇌ 5-Fluorouridine monophosphate + ADP + H+  (cytosol)
   Genes: dfs:HGD76_05400 or ams:AMIS_28770 or stro:STRMOE7_03785 or brz:CFK38_08325

7. 6-Methylthiopurine 5'-Monophosphate Ribonucleotide:Diphosphate Phospho-D-Ribosyltransferase, EC 2.4.2.8
   6-Methylmercaptopurine + PRPP ⇌ 6-Methylthioinosine-5'-monophosphate + PPi + H+  (cytosol)
   Genes: mll:B1R94_25780

8. 6-Thioinosine 5'-Monophosphate:Diphosphate Phospho-D-Ribosyltransferase, EC 2.4.2.8
   Mercaptopurine + PRPP ⇌ 6-Thioinosine 5'-monophosphate + PPi + H+  (cytosol)
   Genes: mll:B1R94_25780

9. 6-thioinosine 5'-monophosphate:NAD+ oxidoreductase, EC 1.1.1.205
   H2O + NAD + 6-Thioinosine 5'-monophosphate ⇌ 6-Thioxanthine 5'-monophosphate + NADH + H+  (cytosol)
   Genes: msg:MSMEI_1564 or aaq:AOC05_12450 or myn:MyAD_15500 or msm:MSMEG_1602 or asla:NCTC11923_01100 or hti:HTIA_2691

10. 6-Thioxanthine 5'-Monophosphate:L-Glutamine Amido-Ligase (Amp-Forming), EC 6.3.5.2
   H2O + ATP + L-Glutamine + 6-Thioxanthine 5'-monophosphate ⇌ 6-Thioguanosine monophosphate + PPi + AMP + L-Glutamate + 3 H+  (cytosol)
   Genes: mcht:MCHIJ_51910

11. 6-Thioguanosine Monophosphate:Diphosphate Phospho-D-Ribosyltransferase, EC 2.4.2.8
   Thioguanine + PRPP ⇌ 6-Thioguanosine monophosphate + PPi + H+  (cytosol)
   Genes: mll:B1R94_25780